Succinyl-CoA degradation in Urocynchramus pylzowi

Class: Ketone metabolism. Proteins placed by automatic annotation (unreviewed entries).

Sub-pathway: acetoacetyl-CoA from succinyl-CoA
Step 1 of 1: 3-oxoacid CoA-transferase (EC 2.8.3.5). Genes: Oxct1 (UROPYL_R12765, A0A7K5TA62)
  a 3-oxo acid + succinyl-CoA = a 3-oxoacyl-CoA + succinate [RHEA:24564]
  acetoacetate + succinyl-CoA = acetoacetyl-CoA + succinate [RHEA:25480]
